Dioxin degradation - Delftia sp. Cs1-4
KEGG pathway del00621
Organism: Delftia sp. Cs1-4 (Prokaryotes > Bacteria > Betaproteobacteria > Delftia)
Derived from the reference map by orthology, which does not show that the pathway is active here.
Class: Metabolism > Xenobiotics biodegradation and metabolism

[Reactions]
- cis-2,3-Dihydro-2,3-dihydroxybiphenyl => Biphenyl-2,3-diol. cis-2,3-Dihydro-2,3-dihydroxybiphenyl + NAD+ <=> Biphenyl-2,3-diol + NADH + H+ (R05239, EC 1.3.1.56). Catalysed by cis-2,3-dihydrobiphenyl-2,3-diol dehydrogenase: DelCs14_1742.
- cis-2,3-Dihydro-2,3-dihydroxy-4'-chlorobiphenyl => 2,3-Dihydroxy-4'-chlorobiphenyl. cis-2,3-Dihydro-2,3-dihydroxy-4'-chlorobiphenyl + NAD+ <=> 2,3-Dihydroxy-4'-chlorobiphenyl + NADH + H+ (R05241, EC 1.3.1.56). Catalysed by cis-2,3-dihydrobiphenyl-2,3-diol dehydrogenase: DelCs14_1742.
- 2-Hydroxymuconate <=> gamma-Oxalocrotonate (R03966, EC 5.3.2.6). Catalysed by 4-oxalocrotonate tautomerase: DelCs14_5868.
